Organism: Saccharomonospora cyanea NA-134. Proteins placed by automatic annotation (unreviewed entries).

Member: phosphogluconate dehydratase (EC 4.2.1.12). Genes: edd (SaccyDRAFT_3658, H5XEK6)
  6-phospho-D-gluconate = 2-dehydro-3-deoxy-6-phospho-D-gluconate + H2O [RHEA:17277]

Pathway: Entner-Doudoroff pathway (carbohydrate metabolism) in Saccharomonospora cyanea NA-134.
